A KEGG organism pathway
Organism: Corynebacterium poyangense (Prokaryotes > Bacteria > Actinomycetota > Corynebacterium)
Projected from a reference pathway through KEGG orthologs, so not all of it need apply to this organism.

## Reactions
* Propenoyl-CoA <=> 3-Hydroxypropionyl-CoA. 3-Hydroxypropionyl-CoA <=> Propenoyl-CoA + H2O (R03045, EC 4.2.1.17). Catalysed by enoyl-CoA hydratase: GP475_00610.
* 3-Oxopropanoate => Acetyl-CoA. 3-Oxopropanoate + CoA + NAD+ <=> Acetyl-CoA + CO2 + NADH + H+ (R00705, EC 1.2.1.18, 1.2.1.27). Catalysed by malonate-semialdehyde dehydrogenase (acetylating) / methylmalonate-semialdehyde dehydrogenase: mmsA (GP475_08525), mmsA (GP475_00570).
* 3-Oxopropanoate => Acetyl-CoA. 3-Oxopropanoate + CoA + NADP+ <=> Acetyl-CoA + CO2 + NADPH + H+ (R00706, EC 1.2.1.18). Catalysed by malonate-semialdehyde dehydrogenase (acetylating) / methylmalonate-semialdehyde dehydrogenase: mmsA.
* Propanoyl-CoA => (S)-Methylmalonyl-CoA. ATP + Propanoyl-CoA + HCO3- <=> ADP + Orthophosphate + (S)-Methylmalonyl-CoA (R01859, EC 6.4.1.3). Catalysed by acetyl-CoA/propionyl-CoA/long-chain acyl-CoA carboxylase, biotin carboxylase, biotin carboxyl carrier protein: GP475_03030; propionyl-CoA/long-chain acyl-CoA carboxylase carboxyl transferase subunit: GP475_03065, GP475_03070; acyl-CoA carboxylase epsilon subunit: GP475_03060.
* Oxaloacetate + Propanoyl-CoA <=> 2-Methylcitrate. 2-Methylcitrate + CoA <=> Propanoyl-CoA + Oxaloacetate + H2O (R00931, EC 2.3.3.5). Catalysed by 2-methylcitrate synthase: GP475_02980.
* 2-Methylcitrate => (Z)-But-2-ene-1,2,3-tricarboxylate. 2-Methylcitrate <=> (Z)-But-2-ene-1,2,3-tricarboxylate + H2O (R04424, EC 4.2.1.79). Catalysed by 2-methylcitrate dehydratase: GP475_02970.
* (2S,3R)-3-Hydroxybutane-1,2,3-tricarboxylate <=> Succinate. (2S,3R)-3-Hydroxybutane-1,2,3-tricarboxylate <=> Pyruvate + Succinate (R00409, EC 4.1.3.30). Catalysed by methylisocitrate lyase: prpB (GP475_02975).
* Propanoyl-CoA <=> Propionyladenylate. Propionyladenylate + CoA <=> AMP + Propanoyl-CoA (R00926, EC 6.2.1.1). Catalysed by acetyl-CoA synthetase: GP475_10835, GP475_00600.
* Propionyladenylate <=> Propanoate. ATP + Propanoate <=> Diphosphate + Propionyladenylate (R01354, EC 6.2.1.1). Catalysed by acetyl-CoA synthetase: GP475_10835, GP475_00600.
* Propanoyl phosphate <=> Propanoyl-CoA. Propanoyl-CoA + Orthophosphate <=> Propanoyl phosphate + CoA (R00921, EC 2.3.1.8). Catalysed by phosphate acetyltransferase: GP475_11030.
* 2-Oxobutanoate <=> Propanoyl-CoA. 2-Oxobutanoate + CoA <=> Propanoyl-CoA + Formate (R06987, EC 2.3.1.54). Catalysed by formate C-acetyltransferase: GP475_05755.
* Enzyme N6-(dihydrolipoyl)lysine => Enzyme N6-(lipoyl)lysine. Enzyme N6-(dihydrolipoyl)lysine + NAD+ <=> Enzyme N6-(lipoyl)lysine + NADH + H+ (R07618, EC 1.8.1.4). Catalysed by dihydrolipoyl dehydrogenase: lpdA (GP475_01760).
* Propanoate <=> Propanoyl phosphate. ATP + Propanoate <=> ADP + Propanoyl phosphate (R01353, EC 2.7.2.1). Catalysed by acetate kinase: GP475_11025.
* beta-Alanine <=> 3-Oxopropanoate. beta-Alanine + 2-Oxoglutarate <=> 3-Oxopropanoate + L-Glutamate (R00908, EC 2.6.1.19). Catalysed by 4-aminobutyrate aminotransferase / (S)-3-amino-2-methylpropionate transaminase / 5-aminovalerate transaminase: gabT (GP475_00460), gabT (GP475_00555), gabT (GP475_03275).
* Acetyl-CoA => Malonyl-CoA. ATP + Acetyl-CoA + HCO3- <=> ADP + Orthophosphate + Malonyl-CoA (R00742, EC 6.4.1.2). Catalysed by acetyl-CoA carboxylase, biotin carboxylase subunit: GP475_11055; acetyl-CoA carboxylase biotin carboxyl carrier protein: GP475_11050; acetyl-CoA/propionyl-CoA/long-chain acyl-CoA carboxylase, biotin carboxylase, biotin carboxyl carrier protein: GP475_03030.
* (S)-Methylmalonate semialdehyde => Propanoyl-CoA. (S)-Methylmalonate semialdehyde + CoA + NAD+ <=> Propanoyl-CoA + CO2 + NADH + H+ (R00935, EC 1.2.1.27). Catalysed by malonate-semialdehyde dehydrogenase (acetylating) / methylmalonate-semialdehyde dehydrogenase: mmsA.
* 2-Hydroxybutanoic acid <=> 2-Oxobutanoate. 2-Hydroxybutanoic acid + NAD+ <=> 2-Oxobutanoate + NADH + H+ (R01000, EC 1.1.1.27). Catalysed by L-lactate dehydrogenase: GP475_11865, GP475_03695.

Name of this pathway: Propanoate metabolism - Corynebacterium poyangense
KEGG pathway cpoy00640
Class: Metabolism > Carbohydrate metabolism

## Modules complete in this genome
* Methylcitrate cycle (M00982)
